Organism: Marinobacter zhejiangensis. Proteins placed by automatic annotation (unreviewed entries).

Member: long-chain-acyl-CoA dehydrogenase (EC 1.3.8.8); medium-chain acyl-CoA dehydrogenase (EC 1.3.8.7). Genes: SAMN04487963_0303 (A0A1I4L6F9), SAMN04487963_0475 (A0A1I4LID4)
  a long-chain 2,3-saturated fatty acyl-CoA + oxidized [electron-transfer flavoprotein] + H(+) = a long-chain (2E)-enoyl-CoA + reduced [electron-transfer flavoprotein] [RHEA:17721]
  a medium-chain 2,3-saturated fatty acyl-CoA + oxidized [electron-transfer flavoprotein] + H(+) = a medium-chain (2E)-enoyl-CoA + reduced [electron-transfer flavoprotein] [RHEA:14477]
Member: acetyl-CoA C-acyltransferase (EC 2.3.1.16). Genes: fadA (SAMN04487963_1894, A0A1I4PAL6)
  an acyl-CoA + acetyl-CoA = a 3-oxoacyl-CoA + CoA [RHEA:21564]
Member: 3-hydroxyacyl-CoA dehydrogenase (EC 1.1.1.35). Genes: SAMN04487963_0853 (A0A1I4M5J0), SAMN04487963_1893 (A0A1I4PA34), SAMN04487963_2602 (A0A1I4QVX0)
  a (3S)-3-hydroxyacyl-CoA + NAD(+) = a 3-oxoacyl-CoA + NADH + H(+) [RHEA:22432]
Other members. Genes: SAMN04487963_2332 (A0A1I4QDL5)

Pathway: fatty acid beta-oxidation (lipid metabolism) in Marinobacter zhejiangensis.
